# Glutathione metabolism - Spinacia oleracea (spinach)
KEGG pathway soe00480
Organism: Spinacia oleracea (spinach) (Eukaryotes > Plants > Eudicots > Goosefoot family)
Projected from a reference pathway through KEGG orthologs, so not all of it need apply to this organism.
Class: Metabolism > Metabolism of other amino acids

## Glutathione biosynthesis, glutamate => glutathione (module M00118, complete in this genome)
1. L-Glutamate => gamma-L-Glutamyl-L-cysteine. ATP + L-Glutamate + L-Cysteine <=> ADP + Orthophosphate + gamma-L-Glutamyl-L-cysteine (R00894, EC 6.3.2.2). Catalysed by glutamate---cysteine ligase: 110778663.
2. gamma-L-Glutamyl-L-cysteine => Glutathione. ATP + gamma-L-Glutamyl-L-cysteine + Glycine <=> ADP + Orthophosphate + Glutathione (R00497, EC 6.3.2.3). Catalysed by glutathione synthase: 110789913.

## Further reactions
- gamma-L-Glutamyl-L-cysteine => L-Cysteine + 5-Oxoproline. gamma-L-Glutamyl-L-cysteine <=> 5-Oxoproline + L-Cysteine (R02743, EC 4.3.2.9). Catalysed by gamma-glutamylcyclotransferase, plant: 110783915, 110797987.
- 5-Oxoproline => L-Glutamate. ATP + 5-Oxoproline + 2 H2O <=> ADP + Orthophosphate + L-Glutamate (R00251, EC 3.5.2.9). Catalysed by 5-oxoprolinase (ATP-hydrolysing): 110793468.
- NADPH + Glutathione disulfide => NADP+ + Glutathione. 2 Glutathione + NADP+ <=> Glutathione disulfide + NADPH + H+ (R00115, EC 1.8.1.7). Catalysed by glutathione reductase (NADPH): 110804376, 110783828.
- Glutathione => Glutathione disulfide. Hydrogen peroxide + 2 Glutathione <=> Glutathione disulfide + 2 H2O (R00274, EC 1.11.1.9). Catalysed by glutathione peroxidase: 110805842, 110778554, 110778590, 110777225.
- Glutathione => Cys-Gly + L-Glutamate. Glutathione + H2O <=> Cys-Gly + L-Glutamate (R00494, EC 3.4.19.13). Catalysed by gamma-glutamyltranspeptidase / glutathione hydrolase / leukotriene-C4 hydrolase: 110779252.
- Cys-Gly => Glycine + L-Cysteine. Cys-Gly + H2O <=> L-Cysteine + Glycine (R00899, EC 3.4.11.1, 3.4.11.2). Catalysed by leucyl aminopeptidase: 110784672, 110787124; aminopeptidase N: 110800616, 110784969, 130467793.
- Glutathione <=> Glutathione disulfide. Dehydroascorbate + 2 Glutathione <=> Glutathione disulfide + Ascorbate (R01108, EC 1.8.5.1). Catalysed by glutathione dehydrogenase/transferase: 110799104, 110774995.
- Glutathione + L-Amino acid => (5-L-Glutamyl)-L-amino acid + Cys-Gly. Glutathione + L-Amino acid <=> Cys-Gly + (5-L-Glutamyl)-L-amino acid (R01262, EC 2.3.2.2). Catalysed by gamma-glutamyltranspeptidase / glutathione hydrolase / leukotriene-C4 hydrolase: 110779252.
- (5-L-Glutamyl)-L-amino acid <=> 5-Oxoproline + L-Amino acid (R03749, EC 4.3.2.9). Catalysed by gamma-glutamylcyclotransferase, plant: 110783915, 110797987.
- RX + Glutathione => R-S-Glutathione. RX + Glutathione <=> Halide + R-S-Glutathione (R03522, EC 2.5.1.18). Catalysed by glutathione S-transferase: 110793605, 110787551, 110799319, 110799330, 110799340, 110799348, 110799355, 110795460, 110795462, 110795497, 110786282, 110798671, 110805611, 110805617, 110806183, 110800351, 110805638, 110805792, 110792758, 110778056, 110778516, 110778518, 110778522, 110779260, 110780924, 110779934, 110787078, 110803991, 110795427, 110795428, 110795429, 130463909; glutathione dehydrogenase/transferase: 110799104, 110774995.
- R-S-Glutathione => R-S-Cysteinylglycine + L-Glutamate. R-S-Glutathione + H2O <=> R-S-Cysteinylglycine + L-Glutamate (R03916, EC 2.3.2.2). Catalysed by gamma-glutamyltranspeptidase / glutathione hydrolase / leukotriene-C4 hydrolase: 110779252.
- R-S-Cysteinylglycine => S-Substituted L-cysteine + Glycine. R-S-Cysteinylglycine + H2O <=> S-Substituted L-cysteine + Glycine (R04951, EC 3.4.11.1, 3.4.11.2). Catalysed by leucyl aminopeptidase: 110784672, 110787124; aminopeptidase N: 110800616, 110784969, 130467793.
- Glutathione => Glutathione disulfide. 2 Glutathione + ROOH <=> Glutathione disulfide + H2O + ROH (R12578, EC 1.11.1.27). Catalysed by peroxiredoxin 6: 110779424.
- Tryparedoxin => Tryparedoxin disulfide. 2'-Deoxyribonucleoside diphosphate + Tryparedoxin disulfide + H2O <=> Ribonucleoside diphosphate + Tryparedoxin (R08363, EC 1.17.4.1). Catalysed by ribonucleoside-diphosphate reductase subunit M1: 110792679, 110794252; ribonucleoside-diphosphate reductase subunit M2: 110783576, 110784989, 130469574.
- Trypanothione => Trypanothione disulfide. 2'-Deoxyribonucleoside diphosphate + Trypanothione disulfide + H2O <=> Ribonucleoside diphosphate + Trypanothione (R08364, EC 1.17.4.1). Catalysed by ribonucleoside-diphosphate reductase subunit M1: 110792679, 110794252; ribonucleoside-diphosphate reductase subunit M2: 110783576, 110784989, 130469574.
- NADP+ => NADPH. Isocitrate + NADP+ <=> 2-Oxoglutarate + CO2 + NADPH + H+ (R00267, EC 1.1.1.42). Catalysed by isocitrate dehydrogenase: 110786727, 110801972, 110782339.
- NADP+ => NADPH. 6-Phospho-D-gluconate + NADP+ <=> D-Ribulose 5-phosphate + CO2 + NADPH + H+ (R01528, EC 1.1.1.44). Catalysed by 6-phosphogluconate dehydrogenase: 110804151, 110778317.
- NADP+ => NADPH. beta-D-Glucose 6-phosphate + NADP+ <=> D-Glucono-1,5-lactone 6-phosphate + NADPH + H+ (R02736, EC 1.1.1.363, 1.1.1.49). Catalysed by glucose-6-phosphate 1-dehydrogenase: 110785727, 110799974, 110792805, 110805440.
- Ascorbate => Dehydroascorbate. Ascorbate + Hydrogen peroxide <=> Dehydroascorbate + 2 H2O (R00644, EC 1.11.1.11). Catalysed by L-ascorbate peroxidase: 110802362, 110797270, 110786989, 110802381, 110790239, 110778432, 110790627, 110788379, 110790631.
- Putrescine => Spermidine. S-Adenosylmethioninamine + Putrescine <=> 5'-Methylthioadenosine + Spermidine (R01920, EC 2.5.1.16). Catalysed by spermidine synthase: 110782929, 110780273, 110795889, 130469301.
- Cadaverine => Aminopropylcadaverine. S-Adenosylmethioninamine + Cadaverine <=> 5'-Methylthioadenosine + Aminopropylcadaverine (R08359, EC 2.5.1.16). Catalysed by spermidine synthase: 110782929, 110780273, 110795889, 130469301.

## Compounds on the reference map, across all species
NADPH; NADP+; Acetyl-CoA; L-Glutamate; Glycine; Glutathione; Ascorbate; L-Ornithine; L-Cysteine; Glutathione disulfide; Putrescine; L-Amino acid; Spermidine; gamma-L-Glutamyl-L-cysteine; Spermine; RX; Cys-Gly; Cadaverine; 5-Oxoproline; Trypanothione; R-S-Glutathione; Trypanothione disulfide; Bis-gamma-glutamylcystine; (5-L-Glutamyl)-L-amino acid; Dehydroascorbate; S-Substituted L-cysteine; S-Substituted N-acetyl-L-cysteine; R-S-Cysteinylglycine; Glutathionylspermidine; Glutathionylspermine; Bis(glutathionyl)spermine; Bis(glutathionyl)spermine disulfide; Aminopropylcadaverine; Glutathionylaminopropylcadaverine; Homotrypanothione; Homotrypanothione disulfide; Tryparedoxin; Tryparedoxin disulfide

## Modules complete in this genome
- Glutathione biosynthesis, glutamate => glutathione (M00118)

## Related pathways
- Arginine biosynthesis; Alanine, aspartate and glutamate metabolism; Cysteine and methionine metabolism; Taurine and hypotaurine metabolism; Cyanoamino acid metabolism
